Pathway: Insect hormone biosynthesis - Desmodus rotundus (common vampire bat)
KEGG pathway dro00981
Organism: Desmodus rotundus (common vampire bat) (Eukaryotes > Animals > Mammals > Chiroptera)
The steps and any description are KEGG's general ones. This genome's genes are matched to them by orthology.
Class: Metabolism > Metabolism of terpenoids and polyketides

Reactions
2-trans,6-trans-Farnesal => Farnesoic acid. 2-trans,6-trans-Farnesal + NAD+ + H2O <=> Farnesoic acid + NADH + H+ (R08146, EC 1.2.1.3). Catalysed by aldehyde dehydrogenase (NAD+): ALDH1B1 (112304529), ALDH3A2 (112308456), ALDH16A1 (112310190), ALDH2 (112310397).
